# Propanoate metabolism - Dechloromonas aquae
KEGG pathway daj00640
Organism: Dechloromonas aquae (Prokaryotes > Bacteria > Betaproteobacteria > Dechloromonas)
Projected from a reference pathway through KEGG orthologs, so not all of it need apply to this organism.
Only part of this genome's gene assignments is listed here.
Class: Metabolism > Carbohydrate metabolism

Reactions
Propanoyl-CoA <=> Propenoyl-CoA. Electron-transferring flavoprotein + Propanoyl-CoA <=> Reduced electron-transferring flavoprotein + Propenoyl-CoA (R04432, EC 1.3.8.1). Catalysed by butyryl-CoA dehydrogenase: VX159_15710.
Propenoyl-CoA <=> 3-Hydroxypropionyl-CoA. 3-Hydroxypropionyl-CoA <=> Propenoyl-CoA + H2O (R03045, EC 4.2.1.17). Catalysed by 3-hydroxyacyl-CoA dehydrogenase / enoyl-CoA hydratase / 3-hydroxybutyryl-CoA epimerase: VX159_05765.
(R)-Methylmalonyl-CoA <=> Succinyl-CoA (R00833, EC 5.4.99.2). Catalysed by methylmalonyl-CoA mutase: scpA (VX159_00830).
(Z)-But-2-ene-1,2,3-tricarboxylate <=> (2S,3R)-3-Hydroxybutane-1,2,3-tricarboxylate. (2S,3R)-3-Hydroxybutane-1,2,3-tricarboxylate <=> (Z)-But-2-ene-1,2,3-tricarboxylate + H2O (R04425, EC 4.2.1.99). Catalysed by aconitate hydratase 2 / 2-methylisocitrate dehydratase: acnB (VX159_05255).
(2S,3R)-3-Hydroxybutane-1,2,3-tricarboxylate <=> Succinate. (2S,3R)-3-Hydroxybutane-1,2,3-tricarboxylate <=> Pyruvate + Succinate (R00409, EC 4.1.3.30). Catalysed by isocitrate/methylisocitrate lyase: aceA (VX159_11695).
Propanoyl-CoA <=> Propionyladenylate. Propionyladenylate + CoA <=> AMP + Propanoyl-CoA (R00926, EC 6.2.1.1). Catalysed by acetyl-CoA synthetase: acs (VX159_09580).
Propionyladenylate <=> Propanoate. ATP + Propanoate <=> Diphosphate + Propionyladenylate (R01354, EC 6.2.1.1). Catalysed by acetyl-CoA synthetase: acs.
Enzyme N6-(dihydrolipoyl)lysine => Enzyme N6-(lipoyl)lysine. Enzyme N6-(dihydrolipoyl)lysine + NAD+ <=> Enzyme N6-(lipoyl)lysine + NADH + H+ (R07618, EC 1.8.1.4). Catalysed by dihydrolipoyl dehydrogenase: lpdA (VX159_01140), lpdA (VX159_10470).
Propenoyl-CoA => Propanoyl-CoA. Propanoyl-CoA + NADP+ <=> Propenoyl-CoA + NADPH + H+ (R00919, EC 1.3.1.-). Catalysed by acrylyl-CoA reductase (NADPH): VX159_05840.
Acetyl-CoA => Malonyl-CoA. ATP + Acetyl-CoA + HCO3- <=> ADP + Orthophosphate + Malonyl-CoA (R00742, EC 6.4.1.2). Catalysed by acetyl-CoA carboxylase, biotin carboxylase subunit: accC (VX159_00150); acetyl-CoA carboxylase carboxyl transferase subunit alpha: VX159_11330; acetyl-CoA carboxylase carboxyl transferase subunit beta: accD (VX159_04730); acetyl-CoA carboxylase biotin carboxyl carrier protein: accB (VX159_00140).
Succinate <=> Succinyl-CoA. ATP + Succinate + CoA <=> ADP + Orthophosphate + Succinyl-CoA (R00405, EC 6.2.1.5). Catalysed by succinyl-CoA synthetase alpha subunit: sucD (VX159_12430); succinyl-CoA synthetase beta subunit: sucC (VX159_12435).
